# Phosphonate and phosphinate metabolism - Achromobacter denitrificans
KEGG pathway adt00440
Organism: Achromobacter denitrificans (Prokaryotes > Bacteria > Betaproteobacteria > Achromobacter)
Derived from the reference map by orthology, which does not show that the pathway is active here.
Class: Metabolism > Metabolism of other amino acids

Reactions
- Phosphoenolpyruvate <=> 3-Phosphonopyruvate (R00661, EC 5.4.2.9). Catalysed by phosphoenolpyruvate phosphomutase: APT56_21465.
- Phosphonoacetaldehyde => Acetaldehyde. Phosphonoacetaldehyde + H2O <=> Acetaldehyde + Orthophosphate (R00747, EC 3.11.1.1). Catalysed by phosphonoacetaldehyde hydrolase: APT56_08020.
- Methylphosphonate => alpha-D-Ribose 1-methylphosphonate 5-triphosphate. ATP + Methylphosphonate <=> alpha-D-Ribose 1-methylphosphonate 5-triphosphate + Adenine (R10185, EC 2.7.8.37). Catalysed by alpha-D-ribose 1-methylphosphonate 5-triphosphate synthase subunit PhnL: APT56_22390; alpha-D-ribose 1-methylphosphonate 5-triphosphate synthase subunit PhnI: APT56_22405; alpha-D-ribose 1-methylphosphonate 5-triphosphate synthase subunit PhnH: APT56_22410; alpha-D-ribose 1-methylphosphonate 5-triphosphate synthase subunit PhnG: APT56_22415.
- alpha-D-Ribose 1-methylphosphonate 5-triphosphate => alpha-D-Ribose 1-methylphosphonate 5-phosphate. alpha-D-Ribose 1-methylphosphonate 5-triphosphate + H2O <=> alpha-D-Ribose 1-methylphosphonate 5-phosphate + Diphosphate (R10186, EC 3.6.1.63). Catalysed by alpha-D-ribose 1-methylphosphonate 5-triphosphate diphosphatase: APT56_22385, APT56_22425.
- alpha-D-Ribose 1-methylphosphonate 5-phosphate => Methane + alpha-D-Ribose 1,2-cyclic phosphate 5-phosphate. alpha-D-Ribose 1-methylphosphonate 5-phosphate + S-Adenosyl-L-methionine + Reduced acceptor <=> alpha-D-Ribose 1,2-cyclic phosphate 5-phosphate + Methane + L-Methionine + 5'-Deoxyadenosine + Acceptor (R10204, EC 4.7.1.1). Catalysed by alpha-D-ribose 1-methylphosphonate 5-phosphate C-P lyase: APT56_22400.
- 2-Aminoethylphosphonate => Phosphonoacetaldehyde. 2-Aminoethylphosphonate + Pyruvate <=> Phosphonoacetaldehyde + L-Alanine (R04152, EC 2.6.1.37). Catalysed by 2-aminoethylphosphonate-pyruvate transaminase: APT56_04680.
- N-Monomethyl-2-aminoethylphosphonate => Phosphonoacetaldehyde. N-Monomethyl-2-aminoethylphosphonate + Oxygen + H2O <=> Phosphonoacetaldehyde + Methylamine + Hydrogen peroxide (R13384, EC 1.5.3.27). Catalysed by 2-(methylaminoethyl)phosphonate oxidase: APT56_08030.
- 2-Aminoethylphosphonate => Phosphonoacetaldehyde. 2-Aminoethylphosphonate + Oxygen + H2O <=> Phosphonoacetaldehyde + Ammonia + Hydrogen peroxide (R13389, EC 1.5.3.27). Catalysed by 2-(methylaminoethyl)phosphonate oxidase: APT56_08030.
